L-isoleucine biosynthesis in Clostridium acetobutylicum ATCC 824

Class: Amino-acid biosynthesis. Proteins placed by automatic annotation (unreviewed entries).

Sub-pathway: 2-oxobutanoate from pyruvate
Step 1 of 3: (R)-citramalate synthase (EC 2.3.3.21). Genes: leuA (CA_C3174, Q97ED9)
  pyruvate + acetyl-CoA + H2O = (3R)-citramalate + CoA + H(+) [RHEA:19045]

Sub-pathway: L-isoleucine from 2-oxobutanoate
Step 1 of 4: acetolactate synthase (EC 2.2.1.6). Genes: ilvN (CA_C3176, Q97ED7), ilvB (CA_C3169, Q97EE4)
  2 pyruvate + H(+) = (2S)-2-acetolactate + CO2 [RHEA:25249]
Step 4 of 4: branched-chain-amino-acid transaminase (EC 2.6.1.42). Genes: ilvE (CA_C1479, Q97J07)
  L-isoleucine + 2-oxoglutarate = (S)-3-methyl-2-oxopentanoate + L-glutamate [RHEA:24801]
  L-leucine + 2-oxoglutarate = 4-methyl-2-oxopentanoate + L-glutamate [RHEA:18321]
  L-valine + 2-oxoglutarate = 3-methyl-2-oxobutanoate + L-glutamate [RHEA:24813]
